Glycerophospholipid metabolism in Bacillus infantis NRRL B 14911 (part 1 of 2)
Subsystem of AGORA2 Bacillus infantis NRRL B 14911, a genome-scale metabolic model of Bacillus infantis NRRL B 14911, version 2.01. It holds 178 reactions and 32 genes.

1. 14-methyl-hexa-decanoyl-ACP[acyl-carrier-protein] transferase, EC 2.3.1.180
   14-methyl-hexa-decanoyl-ACP + CoA <-> acyl carrier protein + fa12coa,Anteiso-C17:0 CoA Anteisoheptadecanoyl-CoA  (cytosol)
   Genes: g.210869.CDS.1688

2. 2-methylbutanoyl-CoA[acyl-carrier-protein] transferase, EC 2.3.1.180
   2-methylbutanoyl-CoA(4-) + acyl carrier protein <-> 2-methylbutanoyl-ACP,2-methylbutyryl-ACP + CoA  (cytosol)
   Genes: g.210869.CDS.1688

3. 12-methyl-tetra-decanoyl-ACP[acyl-carrier-protein] transferase, EC 2.3.1.180
   12-methyl-tetra-decanoyl-ACP + CoA <-> acyl carrier protein + fa4coa,Anteiso-C15:0 CoA Anteisopentadecanoyl-CoA  (cytosol)
   Genes: g.210869.CDS.1688

4. 2-methylpropionyl-CoA[acyl-carrier-protein] transferase, EC 2.3.1.180
   acyl carrier protein + isobutyryl-CoA(4-) <-> 2-methylpropionyl-ACP,isobutyryl-ACP + CoA  (cytosol)
   Genes: g.210869.CDS.1688

5. 14-methyl-pentadecanoyl-ACP[acyl-carrier-protein] transferase, EC 2.3.1.180
   14-methyl-pentadecanoyl-ACP + CoA <-> acyl carrier protein + fa6coa,Iso-C16:0 CoA Isohexadecanoyl-CoA  (cytosol)
   Genes: g.210869.CDS.1688

6. 15-methyl-hexa-decanoyl-ACP[acyl-carrier-protein] transferase, EC 2.3.1.180
   15-methyl-hexa-decanoyl-ACP + CoA <-> acyl carrier protein + fa11coa, Iso-C17:0 CoA Isoheptadecanoyl-CoA  (cytosol)
   Genes: g.210869.CDS.1688

7. 13-methyl-tetra-decanoyl-ACP[acyl-carrier-protein] transferase, EC 2.3.1.180
   13-methyl-tetra-decanoyl-ACP + CoA <-> acyl carrier protein + fa3coa,Iso-C15:0 CoA Isopentadecanoyl-CoA  (cytosol)
   Genes: g.210869.CDS.1688

8. 12-methyl-tridecanoyl-ACP[acyl-carrier-protein] transferase, EC 2.3.1.180
   12-methyl-tridecanoyl-ACP + CoA <-> acyl carrier protein + fa1coa,Iso-C14:0 CoA Isotetradecanoyl-CoA  (cytosol)
   Genes: g.210869.CDS.1688

9. 3-methylbutanoyl-CoA[acyl-carrier-protein] transferase, EC 2.3.1.180
   acyl carrier protein + Isovaleryl-CoA <-> 3-methylbutanoyl-ACP,isovaleryl-ACP + CoA  (cytosol)
   Genes: g.210869.CDS.1688

10. hexadecanoyl-ACP[acyl-carrier-protein] transferase, EC 2.3.1.180
   CoA + Palmitoyl-ACP (n-C16:0ACP) <-> acyl carrier protein + Palmitoyl-CoA (n-C16:0CoA)  (cytosol)
   Genes: g.210869.CDS.1688

11. stearyl-ACP[acyl-carrier-protein] transferase, EC 2.3.1.180
   CoA + Octadecanoyl-ACP (n-C18:0ACP) <-> acyl carrier protein + Stearoyl-CoA (n-C18:0CoA)  (cytosol)
   Genes: g.210869.CDS.1688

12. tetradecanoyl-ACP[acyl-carrier-protein] transferase, EC 2.3.1.180
   CoA + Myristoyl-ACP (n-C14:0ACP) <-> acyl carrier protein + Tetradecanoyl-CoA (n-C14:0CoA)  (cytosol)
   Genes: g.210869.CDS.1688

13. myristoyl-1-acylglycerol-3-phosphate O-acyltransferase, EC 2.3.1.51
   1-tetradecanoyl-sn-glycerol 3-phosphate + Tetradecanoyl-CoA (n-C14:0CoA) -> CoA + 1,2-ditetradecanoyl-sn-glycerol 3-phosphate  (cytosol)
   Genes: g.210869.CDS.3493 or g.210869.CDS.2025

14. CDP-diacylglycerol synthetase (n-C14:0), EC 2.7.7.41
   CTP + H+ + 1,2-ditetradecanoyl-sn-glycerol 3-phosphate -> CDP-1,2-ditetradecanoylglycerol + Diphosphate  (cytosol)
   Genes: g.210869.CDS.2479

15. Phosphatidylglycerol synthase (n-C14:0), EC 2.7.8.5
   CDP-1,2-ditetradecanoylglycerol + Glycerol 3-phosphate -> CMP + H+ + Phosphatidylglycerophosphate (ditetradecanoyl, n-C14:0)  (cytosol)
   Genes: g.210869.CDS.2053

16. Phosphatidylserine syntase (n-C14:0), EC 2.7.8.8
   CDP-1,2-ditetradecanoylglycerol + L-serine -> CMP + H+ + phosphatidylserine (ditetradecanoyl, n-C14:0)  (cytosol)
   Genes: g.210869.CDS.3477 or g.210869.CDS.374

17. Phosphatidylserine decarboxylase (n-C14:0), EC 4.1.1.65
   H+ + phosphatidylserine (ditetradecanoyl, n-C14:0) -> CO2 + phosphatidylethanolamine (ditetradecanoyl, n-C14:0)  (cytosol)
   Genes: g.210869.CDS.3626

18. stearoyl-1-acylglycerol-3-phosphate O-acyltransferase, EC 2.3.1.51
   1-octadecanoyl-sn-glycerol 3-phosphate + Stearoyl-CoA (n-C18:0CoA) -> CoA + 1,2-dioctadecanoyl-sn-glycerol 3-phosphate  (cytosol)
   Genes: g.210869.CDS.2025 or g.210869.CDS.3493

19. CDP-diacylglycerol synthetase (n-C18:0), EC 2.7.7.41
   CTP + H+ + 1,2-dioctadecanoyl-sn-glycerol 3-phosphate -> CDP-1,2-dioctadecanoylglycerol + Diphosphate  (cytosol)
   Genes: g.210869.CDS.2479

20. Phosphatidylglycerol synthase (n-C18:0), EC 2.7.8.5
   CDP-1,2-dioctadecanoylglycerol + Glycerol 3-phosphate -> CMP + H+ + Phosphatidylglycerophosphate (dioctadecanoyl, n-C18:0)  (cytosol)
   Genes: g.210869.CDS.2053

21. phosphatidylglycerol phosphate phosphatase (n-C18:0), EC 3.1.3.27
   H2O + Phosphatidylglycerophosphate (dioctadecanoyl, n-C18:0) -> Phosphatidylglycerol (dioctadecanoyl, n-C18:0) + phosphate  (cytosol)

22. stearoyl-cardiolipin synthase, EC 2.7.8.-
   2 Phosphatidylglycerol (dioctadecanoyl, n-C18:0) <-> cardiolipin (tetraoctadecanoyl, n-C18:0) + Glycerol  (cytosol)
   Genes: g.210869.CDS.1257 or g.210869.CDS.4364 or g.210869.CDS.1217 or g.210869.CDS.4375

23. myristoyl-cardiolipin synthase, EC 2.7.8.-
   2 Phosphatidylglycerol (ditetradecanoyl, n-C14:0) <-> cardiolipin (tetratetradecanoyl, n-C14:0) + Glycerol  (cytosol)
   Genes: g.210869.CDS.1257 or g.210869.CDS.1217 or g.210869.CDS.4364 or g.210869.CDS.4375

24. palmitoyl-cardiolipin synthase, EC 2.7.8.-
   2 Phosphatidylglycerol (dihexadecanoyl, n-C16:0) <-> cardiolipin (tetrahexadecanoyl, n-C16:0) + Glycerol  (cytosol)
   Genes: g.210869.CDS.4375 or g.210869.CDS.4364 or g.210869.CDS.1217 or g.210869.CDS.1257

25. anteisopentadecanoyl-cardiolipin synthase, EC 2.7.8.-
   2 Phosphatidylglycerol (12-methyl-tetradecanoyl, anteiso-C15) <-> cardiolipin (12-methyl-tetradecanoyl, anteiso-C15) + Glycerol  (cytosol)
   Genes: g.210869.CDS.1257 or g.210869.CDS.4375 or g.210869.CDS.4364 or g.210869.CDS.1217

26. anteisoheptadecanoyl-cardiolipin synthase, EC 2.7.8.-
   2 Phosphatidylglycerol (14-methyl-hexadecanoyl, anteiso-C17) <-> cardiolipin (14-methyl-hexadecanoyl, anteiso-C17) + Glycerol  (cytosol)
   Genes: g.210869.CDS.1257 or g.210869.CDS.4375 or g.210869.CDS.4364 or g.210869.CDS.1217

27. isotetradecanoyl-cardiolipin synthase, EC 2.7.8.-
   2 Phosphatidylglycerol (12-methyltridecanoyl, iso-C14) <-> cardiolipin (12-methyl-tridecanoyl, iso-C14) + Glycerol  (cytosol)
   Genes: g.210869.CDS.1257 or g.210869.CDS.4364 or g.210869.CDS.4375 or g.210869.CDS.1217

28. isopentadecanoyl-cardiolipin synthase, EC 2.7.8.-
   2 Phosphatidylglycerol (13-methyltetradecanoyl, iso-C15) <-> cardiolipin (13-methyl-tetradecanoyl, iso-C15) + Glycerol  (cytosol)
   Genes: g.210869.CDS.1217 or g.210869.CDS.4364 or g.210869.CDS.4375 or g.210869.CDS.1257

29. isohexadecanoyl-cardiolipin synthase, EC 2.7.8.-
   2 Phosphatidylglycerol (14-methylpentadecanoyl, iso-C16) <-> cardiolipin (14-methyl-pentadecanoyl, iso-C16) + Glycerol  (cytosol)
   Genes: g.210869.CDS.4364 or g.210869.CDS.1217 or g.210869.CDS.4375 or g.210869.CDS.1257

30. isoheptadecanoyl-cardiolipin synthase, EC 2.7.8.-
   2 Phosphatidylglycerol (15-methyl-hexadecanoyl, iso-C17) <-> cardiolipin (15-methyl-hexadecanoyl, iso-C17) + Glycerol  (cytosol)
   Genes: g.210869.CDS.4375 or g.210869.CDS.4364 or g.210869.CDS.1217 or g.210869.CDS.1257

31. Glycerol Kinase, EC 2.7.1.30
   ATP + Glycerol -> ADP + Glycerol 3-phosphate + H+  (cytosol)
   Genes: g.210869.CDS.5109

32. glycerol-3-phosphate acyltransferase (C12:0), EC 2.3.1.15
   Dodecanoyl-ACP (n-C12:0ACP) + Glycerol 3-phosphate -> 1-acyl-sn-glycerol 3-phosphate(2-) + acyl carrier protein  (cytosol)
   Genes: (g.210869.CDS.2794 or g.210869.CDS.3811 or g.210869.CDS.32) and (g.210869.CDS.995 or g.210869.CDS.1785)

33. 1-tetradecanoyl-sn-glycerol 3-phosphate O-acyltransferase (n-C12:0), EC 2.3.1.51
   1-acyl-sn-glycerol 3-phosphate(2-) + Dodecanoyl-ACP (n-C12:0ACP) -> acyl carrier protein + 1,2-didodecanoyl-sn-glycerol 3-phosphate  (cytosol)
   Genes: g.210869.CDS.3493 or g.210869.CDS.2025

34. CDP-diacylglycerol synthetase (n-C12:0), EC 2.7.7.41
   CTP + H+ + 1,2-didodecanoyl-sn-glycerol 3-phosphate -> CDP-1,2-didodecanoylglycerol + Diphosphate  (cytosol)
   Genes: g.210869.CDS.2479

35. Phosphatidylglycerol synthase (n-C12:0), EC 2.7.8.5
   CDP-1,2-didodecanoylglycerol + Glycerol 3-phosphate -> CMP + H+ + Phosphatidylglycerophosphate (didodecanoyl, n-C12:0)  (cytosol)
   Genes: g.210869.CDS.2053

36. Phosphatidylserine syntase (n-C12:0), EC 2.7.8.8
   CDP-1,2-didodecanoylglycerol + L-serine -> CMP + H+ + phosphatidylserine (didodecanoyl, n-C12:0)  (cytosol)
   Genes: g.210869.CDS.374 or g.210869.CDS.3477

37. Phosphatidylserine decarboxylase (n-C12:0), EC 4.1.1.65
   H+ + phosphatidylserine (didodecanoyl, n-C12:0) -> CO2 + phosphatidylethanolamine (didodecanoyl, n-C12:0)  (cytosol)
   Genes: g.210869.CDS.3626

38. Lysophospholipase L1 (2-acylglycerophosphotidate, n-C12:0), EC 3.1.1.5
   1-acyl-sn-glycerol 3-phosphate(2-) + H2O -> laurate + Glycerol 3-phosphate + H+  (cytosol)
   Genes: g.210869.CDS.4660

39. glycerol-3-phosphate acyltransferase (C14:0), EC 2.3.1.15
   Glycerol 3-phosphate + Myristoyl-ACP (n-C14:0ACP) -> 1-tetradecanoyl-sn-glycerol 3-phosphate + acyl carrier protein  (cytosol)
   Genes: (g.210869.CDS.32 or g.210869.CDS.2794 or g.210869.CDS.3811) and (g.210869.CDS.995 or g.210869.CDS.1785)

40. 1-tetradecanoyl-sn-glycerol 3-phosphate O-acyltransferase (n-C14:0), EC 2.3.1.51
   1-tetradecanoyl-sn-glycerol 3-phosphate + Myristoyl-ACP (n-C14:0ACP) -> acyl carrier protein + 1,2-ditetradecanoyl-sn-glycerol 3-phosphate  (cytosol)
   Genes: g.210869.CDS.2025 or g.210869.CDS.3493

41. Lysophospholipase L1 (2-acylglycerophosphotidate, n-C14:0), EC 3.1.1.5
   1-tetradecanoyl-sn-glycerol 3-phosphate + H2O -> Glycerol 3-phosphate + H+ + tetradecanoate (n-C14:0)  (cytosol)
   Genes: g.210869.CDS.4660

42. glycerol-3-phosphate acyltransferase (C14:1), EC 2.3.1.15
   Glycerol 3-phosphate + cis-tetradec-7-enoyl-[acyl-carrier protein] (n-C14:1) -> 1-tetradec-7-enoyl-sn-glycerol 3-phosphate + acyl carrier protein  (cytosol)
   Genes: (g.210869.CDS.1785 or g.210869.CDS.995) and (g.210869.CDS.2794 or g.210869.CDS.3811 or g.210869.CDS.32)

43. 1-tetradec-7-enoyl-sn-glycerol 3-phosphate O-acyltransferase (n-C14:1), EC 2.3.1.51
   1-tetradec-7-enoyl-sn-glycerol 3-phosphate + cis-tetradec-7-enoyl-[acyl-carrier protein] (n-C14:1) -> acyl carrier protein + 1,2-ditetradec-7-enoyl-sn-glycerol 3-phosphate  (cytosol)
   Genes: g.210869.CDS.3493 or g.210869.CDS.2025

44. CDP-diacylglycerol synthetase (n-C14:1), EC 2.7.7.41
   CTP + H+ + 1,2-ditetradec-7-enoyl-sn-glycerol 3-phosphate -> CDP-1,2-ditetradec-7-enoylglycerol + Diphosphate  (cytosol)
   Genes: g.210869.CDS.2479

45. Phosphatidylglycerol synthase (n-C14:1), EC 2.7.8.5
   CDP-1,2-ditetradec-7-enoylglycerol + Glycerol 3-phosphate -> CMP + H+ + Phosphatidylglycerophosphate (ditetradec-7-enoyl, n-C14:1)  (cytosol)
   Genes: g.210869.CDS.2053

46. Phosphatidylserine syntase (n-C14:1), EC 2.7.8.8
   CDP-1,2-ditetradec-7-enoylglycerol + L-serine -> CMP + H+ + phosphatidylserine (ditetradec-7-enoyl, n-C14:1)  (cytosol)
   Genes: g.210869.CDS.374 or g.210869.CDS.3477

47. Phosphatidylserine decarboxylase (n-C14:1), EC 4.1.1.65
   H+ + phosphatidylserine (ditetradec-7-enoyl, n-C14:1) -> CO2 + phosphatidylethanolamine (ditetradec-7-enoyl, n-C14:1)  (cytosol)
   Genes: g.210869.CDS.3626

48. Lysophospholipase L1 (2-acylglycerophosphotidate, n-C14:1), EC 3.1.1.5
   1-tetradec-7-enoyl-sn-glycerol 3-phosphate + H2O -> Glycerol 3-phosphate + H+ + tetradecenoate (n-C14:1)  (cytosol)
   Genes: g.210869.CDS.4660

49. glycerol-3-phosphate acyltransferase (C16:0), EC 2.3.1.15
   Glycerol 3-phosphate + Palmitoyl-ACP (n-C16:0ACP) -> 1-hexadecanoyl-sn-glycerol 3-phosphate + acyl carrier protein  (cytosol)
   Genes: (g.210869.CDS.32 or g.210869.CDS.3811 or g.210869.CDS.2794) and (g.210869.CDS.995 or g.210869.CDS.1785)

50. palmitoyl-1-acylglycerol-3-phosphate O-acyltransferase, EC 2.3.1.51
   1-hexadecanoyl-sn-glycerol 3-phosphate + Palmitoyl-CoA (n-C16:0CoA) -> CoA + 1,2-dihexadecanoyl-sn-glycerol 3-phosphate  (cytosol)
   Genes: g.210869.CDS.2025 or g.210869.CDS.3493

51. CDP-diacylglycerol synthetase (n-C16:0), EC 2.7.7.41
   CTP + H+ + 1,2-dihexadecanoyl-sn-glycerol 3-phosphate -> CDP-1,2-dihexadecanoylglycerol + Diphosphate  (cytosol)
   Genes: g.210869.CDS.2479

52. Phosphatidylglycerol synthase (n-C16:0), EC 2.7.8.5
   CDP-1,2-dihexadecanoylglycerol + Glycerol 3-phosphate -> CMP + H+ + Phosphatidylglycerophosphate (dihexadecanoyl, n-C16:0)  (cytosol)
   Genes: g.210869.CDS.2053

53. Phosphatidylserine syntase (n-C16:0), EC 2.7.8.8
   CDP-1,2-dihexadecanoylglycerol + L-serine -> CMP + H+ + phosphatidylserine (dihexadecanoyl, n-C16:0)  (cytosol)
   Genes: g.210869.CDS.3477 or g.210869.CDS.374

54. Phosphatidylserine decarboxylase (n-C16:0), EC 4.1.1.65
   H+ + phosphatidylserine (dihexadecanoyl, n-C16:0) -> CO2 + phosphatidylethanolamine (dihexadecanoyl, n-C16:0)  (cytosol)
   Genes: g.210869.CDS.3626

55. 1-hexadecanoyl-sn-glycerol 3-phosphate O-acyltransferase (n-C16:0), EC 2.3.1.51
   1-hexadecanoyl-sn-glycerol 3-phosphate + Palmitoyl-ACP (n-C16:0ACP) -> acyl carrier protein + 1,2-dihexadecanoyl-sn-glycerol 3-phosphate  (cytosol)
   Genes: g.210869.CDS.2025 or g.210869.CDS.3493

56. Lysophospholipase L1 (2-acylglycerophosphotidate, n-C16:0), EC 3.1.1.5
   1-hexadecanoyl-sn-glycerol 3-phosphate + H2O -> Glycerol 3-phosphate + H+ + Hexadecanoate (n-C16:0)  (cytosol)
   Genes: g.210869.CDS.4660

57. glycerol-3-phosphate acyltransferase (C16:1), EC 2.3.1.15
   Glycerol 3-phosphate + cis-hexadec-9-enoyl-[acyl-carrier protein] (n-C16:1) -> 1-hexadec-9-enoyl-sn-glycerol 3-phosphate + acyl carrier protein  (cytosol)
   Genes: (g.210869.CDS.32 or g.210869.CDS.3811 or g.210869.CDS.2794) and (g.210869.CDS.1785 or g.210869.CDS.995)

58. 1-hexadec-7-enoyl-sn-glycerol 3-phosphate O-acyltransferase (n-C16:1), EC 2.3.1.51
   1-hexadec-9-enoyl-sn-glycerol 3-phosphate + cis-hexadec-9-enoyl-[acyl-carrier protein] (n-C16:1) -> acyl carrier protein + 1,2-dihexadec-9-enoyl-sn-glycerol 3-phosphate  (cytosol)
   Genes: g.210869.CDS.3493 or g.210869.CDS.2025

59. CDP-diacylglycerol synthetase (n-C16:1), EC 2.7.7.41
   CTP + H+ + 1,2-dihexadec-9-enoyl-sn-glycerol 3-phosphate -> CDP-1,2-dihexadec-9-enoylglycerol + Diphosphate  (cytosol)
   Genes: g.210869.CDS.2479

60. Phosphatidylglycerol synthase (n-C16:1), EC 2.7.8.5
   CDP-1,2-dihexadec-9-enoylglycerol + Glycerol 3-phosphate -> CMP + H+ + Phosphatidylglycerophosphate (dihexadec-9-enoyl, n-C16:1)  (cytosol)
   Genes: g.210869.CDS.2053

61. Phosphatidylserine syntase (n-C16:1), EC 2.7.8.8
   CDP-1,2-dihexadec-9-enoylglycerol + L-serine -> CMP + H+ + phosphatidylserine (dihexadec-9-enoyl, n-C16:1)  (cytosol)
   Genes: g.210869.CDS.3477 or g.210869.CDS.374

62. Phosphatidylserine decarboxylase (n-C16:1), EC 4.1.1.65
   H+ + phosphatidylserine (dihexadec-9-enoyl, n-C16:1) -> CO2 + phosphatidylethanolamine (dihexadec-9enoyl, n-C16:1)  (cytosol)
   Genes: g.210869.CDS.3626

63. Lysophospholipase L1 (2-acylglycerophosphotidate, n-C16:1), EC 3.1.1.5
   1-hexadec-9-enoyl-sn-glycerol 3-phosphate + H2O -> Glycerol 3-phosphate + H+ + Hexadecenoate (n-C16:1)  (cytosol)
   Genes: g.210869.CDS.4660

64. glycerol-3-phosphate acyltransferase (C18:0), EC 2.3.1.15
   Glycerol 3-phosphate + Octadecanoyl-ACP (n-C18:0ACP) -> 1-octadecanoyl-sn-glycerol 3-phosphate + acyl carrier protein  (cytosol)
   Genes: (g.210869.CDS.32 or g.210869.CDS.3811 or g.210869.CDS.2794) and (g.210869.CDS.1785 or g.210869.CDS.995)

65. 1-octadecanoyl-sn-glycerol 3-phosphate O-acyltransferase (n-C18:0), EC 2.3.1.51
   1-octadecanoyl-sn-glycerol 3-phosphate + Octadecanoyl-ACP (n-C18:0ACP) -> acyl carrier protein + 1,2-dioctadecanoyl-sn-glycerol 3-phosphate  (cytosol)
   Genes: g.210869.CDS.2025 or g.210869.CDS.3493

66. Lysophospholipase L1 (2-acylglycerophosphotidate, n-C18:0), EC 3.1.1.5
   1-octadecanoyl-sn-glycerol 3-phosphate + H2O -> Glycerol 3-phosphate + H+ + octadecanoate (n-C18:0)  (cytosol)
   Genes: g.210869.CDS.4660

67. glycerol-3-phosphate acyltransferase (C18:1), EC 2.3.1.15
   Glycerol 3-phosphate + cis-octadec-11-enoyl-[acyl-carrier protein] (n-C18:1) -> 1-octadec-11-enoyl-sn-glycerol 3-phosphate + acyl carrier protein  (cytosol)
   Genes: (g.210869.CDS.32 or g.210869.CDS.2794 or g.210869.CDS.3811) and (g.210869.CDS.995 or g.210869.CDS.1785)

68. 1-octadec-7-enoyl-sn-glycerol 3-phosphate O-acyltransferase (n-C18:1), EC 2.3.1.51
   1-octadec-11-enoyl-sn-glycerol 3-phosphate + cis-octadec-11-enoyl-[acyl-carrier protein] (n-C18:1) -> acyl carrier protein + 1,2-dioctadec-11-enoyl-sn-glycerol 3-phosphate  (cytosol)
   Genes: g.210869.CDS.2025 or g.210869.CDS.3493

69. CDP-diacylglycerol synthetase (n-C18:1), EC 2.7.7.41
   CTP + H+ + 1,2-dioctadec-11-enoyl-sn-glycerol 3-phosphate -> CDP-1,2-dioctadec-11-enoylglycerol + Diphosphate  (cytosol)
   Genes: g.210869.CDS.2479

70. Phosphatidylglycerol synthase (n-C18:1), EC 2.7.8.5
   CDP-1,2-dioctadec-11-enoylglycerol + Glycerol 3-phosphate -> CMP + H+ + Phosphatidylglycerophosphate (dioctadec-11-enoyl, n-C18:1)  (cytosol)
   Genes: g.210869.CDS.2053

71. Phosphatidylserine syntase (n-C18:1), EC 2.7.8.8
   CDP-1,2-dioctadec-11-enoylglycerol + L-serine -> CMP + H+ + phosphatidylserine (dioctadec-11-enoyl, n-C18:1)  (cytosol)
   Genes: g.210869.CDS.374 or g.210869.CDS.3477

72. Phosphatidylserine decarboxylase (n-C18:1), EC 4.1.1.65
   H+ + phosphatidylserine (dioctadec-11-enoyl, n-C18:1) -> CO2 + phosphatidylethanolamine (dioctadec-11-enoyl, n-C18:1)  (cytosol)
   Genes: g.210869.CDS.3626

73. Lysophospholipase L1 (2-acylglycerophosphotidate, n-C18:1), EC 3.1.1.5
   1-octadec-11-enoyl-sn-glycerol 3-phosphate + H2O -> Glycerol 3-phosphate + H+ + octadecenoate (n-C18:1)  (cytosol)
   Genes: g.210869.CDS.4660

74. anteisopentadecanoyl-glycerol-3-phosphate O-acyltransferase, EC 2.3.1.15
   fa4coa,Anteiso-C15:0 CoA Anteisopentadecanoyl-CoA + Glycerol 3-phosphate + H+ -> 1-anteisopentadecanoyl-sn-glycerol 3-phosphate (12-methyl-tetradecanoyl, anteiso-C15) + CoA  (cytosol)
   Genes: (g.210869.CDS.995 or g.210869.CDS.1785) and (g.210869.CDS.3811 or g.210869.CDS.2794 or g.210869.CDS.32)

75. anteisopentadecanoyl-1-acylglycerol-3-phosphate O-acyltransferase, EC 2.3.1.51
   1-anteisopentadecanoyl-sn-glycerol 3-phosphate (12-methyl-tetradecanoyl, anteiso-C15) + fa4coa,Anteiso-C15:0 CoA Anteisopentadecanoyl-CoA -> CoA + H+ + 1,2-dianteisopentadecanoyl-sn-glycerol 3-phosphate (12-methyl-tetradecanoyl, anteiso-C15)  (cytosol)
   Genes: g.210869.CDS.2025 or g.210869.CDS.3493

76. anteisopentadecanoyl-phosphatidate cytidylyltransferase, EC 2.7.7.41
   CTP + H+ + 1,2-dianteisopentadecanoyl-sn-glycerol 3-phosphate (12-methyl-tetradecanoyl, anteiso-C15) -> CDP-1,2-dianteisopentadecanoylglycerol (12-methyl-tetradecanoyl, anteiso-C15) + Diphosphate  (cytosol)
   Genes: g.210869.CDS.2479

77. anteisopentadecanoyl-CDPdiacylglycerolsn-glycerol-3-phosphate 3-phosphatidyltransferase, EC 2.7.8.5
   CDP-1,2-dianteisopentadecanoylglycerol (12-methyl-tetradecanoyl, anteiso-C15) + Glycerol 3-phosphate -> CMP + H+ + Phosphatidylglycerophosphate (12-methyl-tetradecanoyl, anteiso-C15)  (cytosol)
   Genes: g.210869.CDS.2053

78. anteisopentadecanoyl-CDPdiacylglycerol-serine O-phosphatidyltransferase, EC 2.7.8.8
   CDP-1,2-dianteisopentadecanoylglycerol (12-methyl-tetradecanoyl, anteiso-C15) + L-serine -> CMP + H+ + Phosphatidylserine (12-methyl-tetradecanoyl, anteiso-C15)  (cytosol)
   Genes: g.210869.CDS.3477 or g.210869.CDS.374

79. anteisopentadecanoyl-phosphatidylserine decarboxylase, EC 4.1.1.65
   H+ + Phosphatidylserine (12-methyl-tetradecanoyl, anteiso-C15) -> CO2 + Phosphatidylethanolamine (12-methyl-tetradecanoyl, anteiso-C15)  (cytosol)
   Genes: g.210869.CDS.3626

80. anteisoheptadecanoyl-glycerol-3-phosphate O-acyltransferase, EC 2.3.1.15
   fa12coa,Anteiso-C17:0 CoA Anteisoheptadecanoyl-CoA + Glycerol 3-phosphate -> 1-anteisoheptadecanoyl-sn-glycerol 3-phosphate (14-methyl-hexadecanoyl, anteiso-C17) + CoA  (cytosol)
   Genes: (g.210869.CDS.995 or g.210869.CDS.1785) and (g.210869.CDS.2794 or g.210869.CDS.3811 or g.210869.CDS.32)

81. anteisoheptadecanoyl-1-acylglycerol-3-phosphate O-acyltransferase, EC 2.3.1.51
   1-anteisoheptadecanoyl-sn-glycerol 3-phosphate (14-methyl-hexadecanoyl, anteiso-C17) + fa12coa,Anteiso-C17:0 CoA Anteisoheptadecanoyl-CoA -> CoA + 1,2-dianteisoheptadecanoyl-sn-glycerol 3-phosphate (14-methyl-hexadecanoyl, anteiso-C17)  (cytosol)
   Genes: g.210869.CDS.3493 or g.210869.CDS.2025

82. anteisoheptadecanoyl-phosphatidate cytidylyltransferase, EC 2.7.7.41
   CTP + H+ + 1,2-dianteisoheptadecanoyl-sn-glycerol 3-phosphate (14-methyl-hexadecanoyl, anteiso-C17) -> CDP-1,2-dianteisoheptadecanoylglycerol (14-methyl-hexadecanoyl, anteiso-C17) + Diphosphate  (cytosol)
   Genes: g.210869.CDS.2479

83. anteisoheptadecanoyl-CDPdiacylglycerolsn-glycerol-3-phosphate 3-phosphatidyltransferase, EC 2.7.8.5
   CDP-1,2-dianteisoheptadecanoylglycerol (14-methyl-hexadecanoyl, anteiso-C17) + Glycerol 3-phosphate -> CMP + H+ + Phosphatidylglycerophosphate (14-methyl-hexadecanoyl, anteiso-C17)  (cytosol)
   Genes: g.210869.CDS.2053

84. anteisoheptadecanoyl-Phosphatidylglycerophosphate phosphohydrolase, EC 3.1.3.27
   H2O + Phosphatidylglycerophosphate (14-methyl-hexadecanoyl, anteiso-C17) -> Phosphatidylglycerol (14-methyl-hexadecanoyl, anteiso-C17) + phosphate  (cytosol)

85. anteisoheptadecanoyl-CDPdiacylglycerol-serine O-phosphatidyltransferase, EC 2.7.8.8
   CDP-1,2-dianteisoheptadecanoylglycerol (14-methyl-hexadecanoyl, anteiso-C17) + L-serine -> CMP + H+ + Phosphatidylserine (14-methyl-hexadecanoyl, anteiso-C17)  (cytosol)
   Genes: g.210869.CDS.374 or g.210869.CDS.3477

86. anteisoheptadecanoyl-phosphatidylserine decarboxylase, EC 4.1.1.65
   H+ + Phosphatidylserine (14-methyl-hexadecanoyl, anteiso-C17) -> CO2 + Phosphatidylethanolamine (14-methyl-hexadecanoyl, anteiso-C17)  (cytosol)
   Genes: g.210869.CDS.3626

87. anteisoheptadecanoyl-phosphatidic acid phosphatase, EC 3.1.3.4
   H2O + 1,2-dianteisoheptadecanoyl-sn-glycerol 3-phosphate (14-methyl-hexadecanoyl, anteiso-C17) -> 1,2-Dianteisoheptadecanoyl-sn-glycerol + phosphate  (cytosol)

88. anteisoheptadecanoyl-UDP-glucosyltransferase (monoglucosyl)
   1,2-Dianteisoheptadecanoyl-sn-glycerol + UDPglucose <-> H+ + Monoglucosyl-1,2 dianteisoheptadecanoylglycerol + UDP  (cytosol)

89. anteisoheptadecanoyl-UDP-glucosyltransferase (diglucosyl)
   Monoglucosyl-1,2 dianteisoheptadecanoylglycerol + UDPglucose <-> Diglucosyl-1,2 dianteisoheptadecanoylglycerol + H+ + UDP  (cytosol)